Protein lipoylation via endogenous pathway in Algoriphagus machipongonensis

Class: Protein modification. Proteins placed by automatic annotation (unreviewed entries).

Sub-pathway: protein N(6)-(lipoyl)lysine from octanoyl-[acyl-carrier-protein]
Step 1 of 2: lipoyl(octanoyl) transferase (EC 2.3.1.181). Genes: lipB (ALPR1_19108, A3HX53)
  octanoyl-[ACP] + L-lysyl-[protein] = N(6)-octanoyl-L-lysyl-[protein] + holo-[ACP] + H(+) [RHEA:17665]
Step 2 of 2: lipoyl synthase (EC 2.8.1.8). Genes: lipA (ALPR1_04583, A3I285)
  [[Fe-S] cluster scaffold protein carrying a second [4Fe-4S](2+) cluster] + N(6)-octanoyl-L-lysyl-[protein] + 2 oxidized [2Fe-2S]-[ferredoxin] + 2 S-adenosyl-L-methionine + 4 H(+) = [[Fe-S] cluster scaffold protein] + N(6)-[(R)-dihydrolipoyl]-L-lysyl-[protein] + 4 Fe(3+) + 2 hydrogen sulfide + 2 5'-deoxyadenosine + 2 L-methionine + 2 reduced [2Fe-2S]-[ferredoxin] [RHEA:16585]
